Phenylalanine metabolism in Staphylococcus xylosus ERR2221131
Subsystem of AGORA2 Staphylococcus xylosus ERR2221131, a genome-scale metabolic model of Staphylococcus xylosus ERR2221131, version 2.01. It holds 11 reactions and 10 genes.

reaction | equation | compartment | EC | gene rule | PMID
3-deoxy-D-arabino-heptulosonate 7-phosphate synthetase | D-Erythrose 4-phosphate + H2O + Phosphoenolpyruvate -> 2-Dehydro-3-deoxy-D-arabino-heptonate 7-phosphate + phosphate | cytosol | 4.1.2.15 | ERR2221131.contigs.RAST.CDS.996 and unknown genes | -
3-dehydroquinate synthase | 2-Dehydro-3-deoxy-D-arabino-heptonate 7-phosphate -> 3-Dehydroquinate + phosphate | cytosol | 4.2.3.4 | ERR2221131.contigs.RAST.CDS.1714 | -
3-dehydroquinate dehydratase, irreversible | 3-Dehydroquinate -> 3-Dehydroshikimate + H2O | cytosol | 4.2.1.10 | ERR2221131.contigs.RAST.CDS.2029 | -
shikimate dehydrogenase | 3-Dehydroshikimate + H+ + NADPH <-> NADP+ + Shikimate | cytosol | 1.1.1.25 | ERR2221131.contigs.RAST.CDS.1364 | -
shikimate kinase | ATP + Shikimate -> ADP + H+ + Shikimate 5-phosphate | cytosol | 2.7.1.71 | ERR2221131.contigs.RAST.CDS.1304 | -
3-phosphoshikimate 1-carboxyvinyltransferase | Phosphoenolpyruvate + Shikimate 5-phosphate <-> 5-O-(1-Carboxyvinyl)-3-phosphoshikimate + phosphate | cytosol | 2.5.1.19 | ERR2221131.contigs.RAST.CDS.1715 | -
chorismate synthase | 5-O-(1-Carboxyvinyl)-3-phosphoshikimate -> chorismate + phosphate | cytosol | 4.2.3.5 | ERR2221131.contigs.RAST.CDS.1713 | -
chorismate mutase | chorismate -> Prephenate | cytosol | 5.4.99.5 | - | -
L-arogenate:2-oxoglutarate aminotransferase | L-Arogenate + Oxaloacetate <-> L-aspartate + Prephenate | cytosol | 2.6.1.57 | ERR2221131.contigs.RAST.CDS.2159 | -
prephenate dehydratase | H+ + Prephenate -> CO2 + H2O + keto-phenylpyruvate | cytosol | 4.2.1.51 | ERR2221131.contigs.RAST.CDS.790 | -
Phenylalanine Transaminase | 2-Oxoglutarate + L-phenylalanine <-> L-glutamate + keto-phenylpyruvate | cytosol | 2.6.1.1, 2.6.1.42, 2.6.1.5, 2.6.1.57, 2.6.1.58, 2.6.1.9 | ERR2221131.contigs.RAST.CDS.1614 and ERR2221131.contigs.RAST.CDS.2159 | -

Genes: ERR2221131.contigs.RAST.CDS.1713, ERR2221131.contigs.RAST.CDS.996, ERR2221131.contigs.RAST.CDS.1714, ERR2221131.contigs.RAST.CDS.2029, ERR2221131.contigs.RAST.CDS.2159, ERR2221131.contigs.RAST.CDS.1614, ERR2221131.contigs.RAST.CDS.790, ERR2221131.contigs.RAST.CDS.1715, ERR2221131.contigs.RAST.CDS.1364, ERR2221131.contigs.RAST.CDS.1304